Organism: Rattus norvegicus (translated from human by orthology)
Evidence: text mining, prediction, high-throughput screens or automatic expansion of pathway diagrams; not curated as such by hand

Text-mined or predicted regulation:
- Transcription factors without a cited paper, each regulates transcription of [this gene product]: A0A8I5ZMQ8, Egr1, Ets1, Fos, Foxa1, Gata3, Hnf4a, Mitf, Tfap2c [PAZAR, DoRothEA confidence D]; Prdm14 [ReMap, DoRothEA confidence D]; Usf2 [ARACNe-GTEx, ReMap, DoRothEA confidence C]

Target: Zfp362
Identifier: D4A633